AGORA2 Bifidobacterium pseudolongum subsp Pseudolongum DSM 20099, a genome-scale metabolic model of Bifidobacterium pseudolongum subsp Pseudolongum DSM 20099: subsystems with one or two reactions

Methane metabolism
1. 6-phospho-3-hexuloisomerase, EC 5.3.1.27
   D-arabino-6-Phospho-hex-3-ulose <-> D-Fructose 6-phosphate  (cytosol)
   Genes: g.239965.CDS.400

Beta-alanine metabolism
1. Aminobutyraldehyde Dehydrogenase, EC 1.2.1.-, 1.2.1.19, 1.2.1.3
   4-Aminobutanal + Water + Nicotinamide adenine dinucleotide -> 4-Aminobutanoate + 2 proton + Nicotinamide adenine dinucleotide - reduced  (cytosol)
   Genes: g.239965.CDS.1397

Fatty acid oxidation
1. Acetyl Coenzyme A Acp Transacylase, EC 2.3.1.38
   acyl carrier protein + Acetyl-CoA <-> Acetyl-ACP + Coenzyme A  (cytosol)
2. Malonyl Coenzyme A-Acp Transacylase, EC 2.3.1.85
   acyl carrier protein + Malonyl-CoA <-> Coenzyme A + Malonyl-[acyl-carrier protein]  (cytosol)

Ubiquinone and other terpenoid-quinone biosynthesis
1. S-adenosylmethione:2-demthylmenaquinone methyltransferase (menaquinone 8)
   2-Demethylmenaquinone 8 + S-Adenosyl-L-methionine <-> S-Adenosyl-L-homocysteine + proton + Menaquinone 8  (cytosol)
2. R04987, EC 1.14.13.-
   2-Octaprenylphenol + proton + Nicotinamide adenine dinucleotide phosphate - reduced + O2 -> 2-Octaprenyl-6-hydroxyphenol + Water + Nicotinamide adenine dinucleotide phosphate  (cytosol)
   Genes: g.239965.CDS.1491

Glutathione metabolism
1. Alanyl Aminopeptidase (Cys-Gly), EC 3.4.11.1, 3.4.11.2, 3.4.11.23, 3.4.13.-, 3.4.13.18
   L-cysteinylglycine + Water -> L-cysteine + Glycine  (cytosol)
   Genes: g.239965.CDS.489 or g.239965.CDS.1244

Biotin metabolism
1. biotin-[acetyl-CoA-carboxylase] ligase, irreversible, EC 6.2.1.11, 6.3.4.9, 6.3.4.10, 6.3.4.11, 6.3.4.15
   Biotinyl-5-AMP + Diphosphate -> ATP + Biotin + proton  (cytosol)
   Genes: g.239965.CDS.1327
2. biotin-carboxyl-carrier-protein:carbon-dioxide ligase (ADP-forming)
   Holocarboxylase (biotin covalent bound to Lys residue of apoC) + ATP + Bicarbonate -> ADP + Carboxybiotin-carboxyl-carrier protein + proton + hydrogenphosphate  (cytosol)
   Genes: g.239965.CDS.1327 and unknown gene and g.239965.CDS.1167 and g.239965.CDS.1167

Aminobenzoate degradation
1. Acylamide aminohydrolase, EC 3.5.1.4
   Benzamide + Water -> benzoate + Ammonium  (cytosol)
   Genes: g.239965.CDS.778

Benzoate degradation
1. 4-carboxymuconolactone decarboxylase, EC 4.1.1.44
   2-Carboxy-2,5-dihydro-5-oxofuran-2-acetate + proton -> 5-Oxo-4,5-dihydrofuran-2-acetate + Carbon dioxide  (cytosol)
   Genes: g.239965.CDS.1195

Heme synthesis
1. Coproporphyrinogen Oxidase (O2 Required), EC 1.3.3.3
   Coproporphyrinogen III + 2 proton + O2 -> 2 Carbon dioxide + 2 Water + Protoporphyrinogen IX  (cytosol)
   Genes: g.239965.CDS.521

N-glycan degradation
1. Dolichyl-beta-D-mannosyl-phosphate dolichylphosphohydrolase
   Dolichyl phosphate D-mannose, human liver homolog + 10 Water <-> dolichyl phosphate(2-) + 10 proton + 10 D-Mannose  (cytosol)

Nucleotide sugar metabolism
1. Glucose-1-Phosphate Thymidylyltransferase, EC 2.7.7.24
   dTTP + D-Glucose 1-phosphate + proton -> dTDP-glucose(2-) + Diphosphate  (cytosol)
   Genes: g.239965.CDS.1288
2. DTDPglucose 4, 6-Dehydratase, EC 4.2.1.46
   dTDP-glucose(2-) -> dTDP-4-dehydro-6-deoxy-alpha-D-glucose(2-) + Water  (cytosol)
   Genes: g.239965.CDS.988

Ascorbate and aldarate metabolism
1. galactarate dehydratase, EC 4.2.1.42
   D-Galactarate -> 5-Dehydro-4-deoxy-D-glucarate + Water  (cytosol)
   Genes: g.239965.CDS.988

tRNA Charging
1. Glutamyl-tRNA synthetase, EC 6.1.1.17
   ATP + L-glutamate + tRNA (Glu) -> AMP + L-Glutamyl-tRNA(Glu) + Diphosphate  (cytosol)
   Genes: g.239965.CDS.1344

Miscellaneous
1. Carboxylic Acid Dissociation, EC 4.2.1.1
   Carbon dioxide + Water <-> proton + Bicarbonate  (cytosol)
   Genes: g.239965.CDS.1018

N-glycan metabolism
1. GDPmannose:Dolichyl-Phosphate O-Beta-D-Mannosyltransferase, EC 2.4.1.83
   dolichyl phosphate(2-) + GDP-alpha-D-mannose(2-) -> Dolichyl phosphate D-mannose, human liver homolog + GDP  (cytosol)

Squalene and cholesterol synthesis
1. Mevalonate Kinase (ATP) Cytosol
   ATP + (R)-mevalonate -> (R)-5-phosphonatomevalonate(3-) + ADP + proton  (cytosol)
   Genes: g.239965.CDS.146

O-glycan degradation
1. Sialidase, Cytosol (Neu2)
   GT1b + Water -> N-acetylneuraminate + GD1b  (cytosol)
   Genes: g.239965.CDS.1077

Oxidative phosphorylation
1. Inorganic Diphosphatase, EC 3.6.1.1
   Water + Diphosphate -> proton + 2 hydrogenphosphate  (cytosol)
   Genes: g.239965.CDS.1169

Vitamin A metabolism
1. Retinol Dehydrogenase (All-Trans), EC 1.1.1.1, 1.1.1.105
   Nicotinamide adenine dinucleotide + All-trans-Retinol <-> proton + Nicotinamide adenine dinucleotide - reduced + All-trans-Retinal  (cytosol)
   Genes: g.239965.CDS.797 or g.239965.CDS.888

Lipoate metabolism
1. RE1944, EC 2.3.1.65
   ATP + Lipoate <-> lipoyl-AMP(1-) + Diphosphate  (cytosol)
   Genes: g.239965.CDS.1351

Selenoamino acid metabolism
1. Selanocystathionine Beta-Synthase, EC 4.2.1.22
   Selenohomocysteine + L-serine -> Water + Selenocystathionine  (cytosol)
   Genes: g.239965.CDS.307

Others
1. Peptide-methionine thioredoxin-disulfide S-oxidoreductase
   Water + Peptide-L-methionine + Oxidized thioredoxin <-> Peptide-L-methionine (R)-S-oxide + Reduced thioredoxin  (cytosol)
   Genes: g.239965.CDS.454

Sulfur metabolism
1. Thioredoxin reductase (EC 1.8.1.9)
   proton + Nicotinamide adenine dinucleotide phosphate - reduced + Oxidized thioredoxin <-> Nicotinamide adenine dinucleotide phosphate + Reduced thioredoxin  (cytosol)
   Genes: g.239965.CDS.1090

Bile acid synthesis
1. Alcohol Dehydrogenase Bile Acid Biosynthesis
   Nicotinamide adenine dinucleotide + 5beta-cholestane-3alpha,7alpha,26-triol <-> proton + Nicotinamide adenine dinucleotide - reduced + 3alpha,7alpha-dihydroxy-5beta-cholestan-26-al  (cytosol)
   Genes: g.239965.CDS.888 or g.239965.CDS.797